Fatty acid biosynthesis in Burkholderia puraquae

Class: Lipid metabolism. Proteins placed by automatic annotation (unreviewed entries).

Member: enoyl-[acyl-carrier-protein] reductase (NADH) (EC 1.3.1.9). Genes: B7G54_21310 (A0A1X1PDN3)
  a 2,3-saturated acyl-[ACP] + NAD(+) = a (2E)-enoyl-[ACP] + NADH + H(+) [RHEA:10240]
Member: enoyl-[acyl-carrier-protein] reductase (NADH) (EC 1.3.1.9); trans-2-enoyl-CoA reductase (NAD(+)) (EC 1.3.1.44). Genes: fabV (B7G54_04640, A0A1X1PLR0)
  a 2,3-saturated acyl-[ACP] + NAD(+) = a (2E)-enoyl-[ACP] + NADH + H(+) [RHEA:10240]
  a 2,3-saturated acyl-CoA + NAD(+) = a (2E)-enoyl-CoA + NADH + H(+) [RHEA:18177]
Member: beta-ketoacyl-[acyl-carrier-protein] synthase III (EC 2.3.1.180). Genes: fabH (B7G54_15300, A0A1X1PHQ9)
  malonyl-[ACP] + acetyl-CoA + H(+) = 3-oxobutanoyl-[ACP] + CO2 + CoA [RHEA:12080]
Member: 3-oxoacyl-[acyl-carrier-protein] reductase (EC 1.1.1.100). Genes: fabG (B7G54_15310, A0A1X1PHR1)
  a (3R)-hydroxyacyl-[ACP] + NADP(+) = a 3-oxoacyl-[ACP] + NADPH + H(+) [RHEA:17397]
Member: beta-ketoacyl-[acyl-carrier-protein] synthase I (EC 2.3.1.41); beta-ketoacyl-[acyl-carrier-protein] synthase II (EC 2.3.1.179). Genes: B7G54_19755 (A0A1X1PE27), B7G54_15320 (A0A1X1PHU6)
  a fatty acyl-[ACP] + malonyl-[ACP] + H(+) = a 3-oxoacyl-[ACP] + holo-[ACP] + CO2 [RHEA:22836]
  (9Z)-hexadecenoyl-[ACP] + malonyl-[ACP] + H(+) = 3-oxo-(11Z)-octadecenoyl-[ACP] + holo-[ACP] + CO2 [RHEA:55040]
Other members. Genes: B7G54_29585 (A0A1X1P9F5), acpP (B7G54_15315, A0A1X1PHS7), B7G54_07005 (A0A1X1PKF8)
